Organism: Helianthus annuus
Source: MapMan bin assignment (PLAZA 5.0)

Genes assigned to this bin (1):
- HanXRQChr06g0177851

MapMan bin: RNA processing > organelle machinery > RNA modification > C-to-U RNA editing > PPR-type RNA editing factor activities > RNA editing factor (OTP86)
Identifier: 16.11.3.3.4.51
Parent bin: RNA processing > organelle machinery > RNA modification > C-to-U RNA editing > PPR-type RNA editing factor activities
